AGORA2 Oceanobacillus jeddahense S5: Glycerophospholipid metabolism (part 1 of 2)
Organism: Oceanobacillus jeddahense S5
160 reactions and 31 genes.
Reactions are grouped by the subsystem they have in other AGORA2 strains.

reaction | equation | compartment | EC | gene rule | PMID
AIHPDCOATA: 14-methyl-hexa-decanoyl-ACP[acyl-carrier-protein] transferase | 14-methyl-hexa-decanoyl-ACP + CoA <=> acyl carrier protein + fa12coa,Anteiso-C17:0 CoA Anteisoheptadecanoyl-CoA | cytoplasm | 2.3.1.180 | BN986_RS11455 | -
2MBCOATA: 2-methylbutanoyl-CoA[acyl-carrier-protein] transferase | 2-methylbutanoyl-CoA(4-) + acyl carrier protein <=> 2-methylbutanoyl-ACP,2-methylbutyryl-ACP + CoA | cytoplasm | 2.3.1.180 | BN986_RS11455 | -
AIPDCOATA: 12-methyl-tetra-decanoyl-ACP[acyl-carrier-protein] transferase | 12-methyl-tetra-decanoyl-ACP + CoA <=> acyl carrier protein + fa4coa,Anteiso-C15:0 CoA Anteisopentadecanoyl-CoA | cytoplasm | 2.3.1.180 | BN986_RS11455 | -
IBCOATA: 2-methylpropionyl-CoA[acyl-carrier-protein] transferase | acyl carrier protein + isobutyryl-CoA(4-) <=> 2-methylpropionyl-ACP,isobutyryl-ACP + CoA | cytoplasm | 2.3.1.180 | BN986_RS11455 | -
IHDCOATA: 14-methyl-pentadecanoyl-ACP[acyl-carrier-protein] transferase | 14-methyl-pentadecanoyl-ACP + CoA <=> acyl carrier protein + fa6coa,Iso-C16:0 CoA Isohexadecanoyl-CoA | cytoplasm | 2.3.1.180 | BN986_RS11455 | -
IHPDCOATA: 15-methyl-hexa-decanoyl-ACP[acyl-carrier-protein] transferase | 15-methyl-hexa-decanoyl-ACP + CoA <=> acyl carrier protein + fa11coa, Iso-C17:0 CoA Isoheptadecanoyl-CoA | cytoplasm | 2.3.1.180 | BN986_RS11455 | -
IPDCOATA: 13-methyl-tetra-decanoyl-ACP[acyl-carrier-protein] transferase | 13-methyl-tetra-decanoyl-ACP + CoA <=> acyl carrier protein + fa3coa,Iso-C15:0 CoA Isopentadecanoyl-CoA | cytoplasm | 2.3.1.180 | BN986_RS11455 | -
ITDCOATA: 12-methyl-tridecanoyl-ACP[acyl-carrier-protein] transferase | 12-methyl-tridecanoyl-ACP + CoA <=> acyl carrier protein + fa1coa,Iso-C14:0 CoA Isotetradecanoyl-CoA | cytoplasm | 2.3.1.180 | BN986_RS11455 | -
IVCOATA: 3-methylbutanoyl-CoA[acyl-carrier-protein] transferase | acyl carrier protein + Isovaleryl-CoA <=> 3-methylbutanoyl-ACP,isovaleryl-ACP + CoA | cytoplasm | 2.3.1.180 | BN986_RS11455 | -
PMTCOATA: hexadecanoyl-ACP[acyl-carrier-protein] transferase | CoA + Palmitoyl-ACP (n-C16:0ACP) <=> acyl carrier protein + Palmitoyl-CoA (n-C16:0CoA) | cytoplasm | 2.3.1.180 | BN986_RS11455 | -
STCOATA: stearyl-ACP[acyl-carrier-protein] transferase | CoA + Octadecanoyl-ACP (n-C18:0ACP) <=> acyl carrier protein + Stearoyl-CoA (n-C18:0CoA) | cytoplasm | 2.3.1.180 | BN986_RS11455 | -
TDCOATA: tetradecanoyl-ACP[acyl-carrier-protein] transferase | CoA + Myristoyl-ACP (n-C14:0ACP) <=> acyl carrier protein + Tetradecanoyl-CoA (n-C14:0CoA) | cytoplasm | 2.3.1.180 | BN986_RS11455 | -
ACOAAGPAT140: myristoyl-1-acylglycerol-3-phosphate O-acyltransferase | 1-tetradecanoyl-sn-glycerol 3-phosphate + Tetradecanoyl-CoA (n-C14:0CoA) => CoA + 1,2-ditetradecanoyl-sn-glycerol 3-phosphate | cytoplasm | 2.3.1.51 | BN986_RS14735 or BN986_RS03235 | -
DASYN140: CDP-diacylglycerol synthetase (n-C14:0) | CTP + H+ + 1,2-ditetradecanoyl-sn-glycerol 3-phosphate => CDP-1,2-ditetradecanoylglycerol + Diphosphate | cytoplasm | 2.7.7.41 | BN986_RS11780 | -
PGSA140: Phosphatidylglycerol synthase (n-C14:0) | CDP-1,2-ditetradecanoylglycerol + Glycerol 3-phosphate => CMP + H+ + Phosphatidylglycerophosphate (ditetradecanoyl, n-C14:0) | cytoplasm | 2.7.8.5 | BN986_RS11935 | -
ACOAAGPAT180: stearoyl-1-acylglycerol-3-phosphate O-acyltransferase | 1-octadecanoyl-sn-glycerol 3-phosphate + Stearoyl-CoA (n-C18:0CoA) => CoA + 1,2-dioctadecanoyl-sn-glycerol 3-phosphate | cytoplasm | 2.3.1.51 | BN986_RS03235 or BN986_RS14735 | -
DASYN180: CDP-diacylglycerol synthetase (n-C18:0) | CTP + H+ + 1,2-dioctadecanoyl-sn-glycerol 3-phosphate => CDP-1,2-dioctadecanoylglycerol + Diphosphate | cytoplasm | 2.7.7.41 | BN986_RS11780 | -
PGSA180: Phosphatidylglycerol synthase (n-C18:0) | CDP-1,2-dioctadecanoylglycerol + Glycerol 3-phosphate => CMP + H+ + Phosphatidylglycerophosphate (dioctadecanoyl, n-C18:0) | cytoplasm | 2.7.8.5 | BN986_RS11935 | -
PGPP180: phosphatidylglycerol phosphate phosphatase (n-C18:0) | H2O + Phosphatidylglycerophosphate (dioctadecanoyl, n-C18:0) => Phosphatidylglycerol (dioctadecanoyl, n-C18:0) + phosphate | cytoplasm | 3.1.3.27 | - | -
CLPNS180: stearoyl-cardiolipin synthase | 2 Phosphatidylglycerol (dioctadecanoyl, n-C18:0) <=> cardiolipin (tetraoctadecanoyl, n-C18:0) + Glycerol | cytoplasm | 2.7.8.- | BN986_RS03155 or BN986_RS14410 | -
CLPNS140: myristoyl-cardiolipin synthase | 2 Phosphatidylglycerol (ditetradecanoyl, n-C14:0) <=> cardiolipin (tetratetradecanoyl, n-C14:0) + Glycerol | cytoplasm | 2.7.8.- | BN986_RS14410 or BN986_RS03155 | -
CLPNS160: palmitoyl-cardiolipin synthase | 2 Phosphatidylglycerol (dihexadecanoyl, n-C16:0) <=> cardiolipin (tetrahexadecanoyl, n-C16:0) + Glycerol | cytoplasm | 2.7.8.- | BN986_RS03155 or BN986_RS14410 | -
CLPNSAI15: anteisopentadecanoyl-cardiolipin synthase | 2 Phosphatidylglycerol (12-methyl-tetradecanoyl, anteiso-C15) <=> cardiolipin (12-methyl-tetradecanoyl, anteiso-C15) + Glycerol | cytoplasm | 2.7.8.- | BN986_RS03155 or BN986_RS14410 | -
CLPNSAI17: anteisoheptadecanoyl-cardiolipin synthase | 2 Phosphatidylglycerol (14-methyl-hexadecanoyl, anteiso-C17) <=> cardiolipin (14-methyl-hexadecanoyl, anteiso-C17) + Glycerol | cytoplasm | 2.7.8.- | BN986_RS03155 or BN986_RS14410 | -
CLPNSI14: isotetradecanoyl-cardiolipin synthase | 2 Phosphatidylglycerol (12-methyltridecanoyl, iso-C14) <=> cardiolipin (12-methyl-tridecanoyl, iso-C14) + Glycerol | cytoplasm | 2.7.8.- | BN986_RS14410 or BN986_RS03155 | -
CLPNSI15: isopentadecanoyl-cardiolipin synthase | 2 Phosphatidylglycerol (13-methyltetradecanoyl, iso-C15) <=> cardiolipin (13-methyl-tetradecanoyl, iso-C15) + Glycerol | cytoplasm | 2.7.8.- | BN986_RS03155 or BN986_RS14410 | -
CLPNSI16: isohexadecanoyl-cardiolipin synthase | 2 Phosphatidylglycerol (14-methylpentadecanoyl, iso-C16) <=> cardiolipin (14-methyl-pentadecanoyl, iso-C16) + Glycerol | cytoplasm | 2.7.8.- | BN986_RS14410 or BN986_RS03155 | -
CLPNSI17: isoheptadecanoyl-cardiolipin synthase | 2 Phosphatidylglycerol (15-methyl-hexadecanoyl, iso-C17) <=> cardiolipin (15-methyl-hexadecanoyl, iso-C17) + Glycerol | cytoplasm | 2.7.8.- | BN986_RS14410 or BN986_RS03155 | -
GLYCDx: Glycerol dehydrogenase | Glycerol + NAD+ => glycerone + H+ + NADH | cytoplasm | 1.1.1.6 | BN986_RS23410 or BN986_RS02700 | -
GLYK: Glycerol Kinase | ATP + Glycerol => ADP + Glycerol 3-phosphate + H+ | cytoplasm | 2.7.1.30 | BN986_RS07775 or BN986_RS04945 or BN986_RS01910 or BN986_RS19225 or BN986_RS06705 | -
G3PAT120: glycerol-3-phosphate acyltransferase (C12:0) | Dodecanoyl-ACP (n-C12:0ACP) + Glycerol 3-phosphate => 1-acyl-sn-glycerol 3-phosphate(2-) + acyl carrier protein | cytoplasm | 2.3.1.15 | (BN986_RS24995 or BN986_RS17965) and BN986_RS11450 | -
AGPAT120: 1-tetradecanoyl-sn-glycerol 3-phosphate O-acyltransferase (n-C12:0) | 1-acyl-sn-glycerol 3-phosphate(2-) + Dodecanoyl-ACP (n-C12:0ACP) => acyl carrier protein + 1,2-didodecanoyl-sn-glycerol 3-phosphate | cytoplasm | 2.3.1.51 | BN986_RS14735 or BN986_RS03235 | -
DASYN120: CDP-diacylglycerol synthetase (n-C12:0) | CTP + H+ + 1,2-didodecanoyl-sn-glycerol 3-phosphate => CDP-1,2-didodecanoylglycerol + Diphosphate | cytoplasm | 2.7.7.41 | BN986_RS11780 | -
PGSA120: Phosphatidylglycerol synthase (n-C12:0) | CDP-1,2-didodecanoylglycerol + Glycerol 3-phosphate => CMP + H+ + Phosphatidylglycerophosphate (didodecanoyl, n-C12:0) | cytoplasm | 2.7.8.5 | BN986_RS11935 | -
LPLIPAL1A120: Lysophospholipase L1 (2-acylglycerophosphotidate, n-C12:0) | 1-acyl-sn-glycerol 3-phosphate(2-) + H2O => laurate + Glycerol 3-phosphate + H+ | cytoplasm | 3.1.1.5 | BN986_RS06945 | -
G3PAT140: glycerol-3-phosphate acyltransferase (C14:0) | Glycerol 3-phosphate + Myristoyl-ACP (n-C14:0ACP) => 1-tetradecanoyl-sn-glycerol 3-phosphate + acyl carrier protein | cytoplasm | 2.3.1.15 | BN986_RS11450 and (BN986_RS24995 or BN986_RS17965) | -
AGPAT140: 1-tetradecanoyl-sn-glycerol 3-phosphate O-acyltransferase (n-C14:0) | 1-tetradecanoyl-sn-glycerol 3-phosphate + Myristoyl-ACP (n-C14:0ACP) => acyl carrier protein + 1,2-ditetradecanoyl-sn-glycerol 3-phosphate | cytoplasm | 2.3.1.51 | BN986_RS14735 or BN986_RS03235 | -
LPLIPAL1A140: Lysophospholipase L1 (2-acylglycerophosphotidate, n-C14:0) | 1-tetradecanoyl-sn-glycerol 3-phosphate + H2O => Glycerol 3-phosphate + H+ + tetradecanoate (n-C14:0) | cytoplasm | 3.1.1.5 | BN986_RS06945 | -
G3PAT141: glycerol-3-phosphate acyltransferase (C14:1) | Glycerol 3-phosphate + cis-tetradec-7-enoyl-[acyl-carrier protein] (n-C14:1) => 1-tetradec-7-enoyl-sn-glycerol 3-phosphate + acyl carrier protein | cytoplasm | 2.3.1.15 | (BN986_RS24995 or BN986_RS17965) and BN986_RS11450 | -
AGPAT141: 1-tetradec-7-enoyl-sn-glycerol 3-phosphate O-acyltransferase (n-C14:1) | 1-tetradec-7-enoyl-sn-glycerol 3-phosphate + cis-tetradec-7-enoyl-[acyl-carrier protein] (n-C14:1) => acyl carrier protein + 1,2-ditetradec-7-enoyl-sn-glycerol 3-phosphate | cytoplasm | 2.3.1.51 | BN986_RS03235 or BN986_RS14735 | -
DASYN141: CDP-diacylglycerol synthetase (n-C14:1) | CTP + H+ + 1,2-ditetradec-7-enoyl-sn-glycerol 3-phosphate => CDP-1,2-ditetradec-7-enoylglycerol + Diphosphate | cytoplasm | 2.7.7.41 | BN986_RS11780 | -
PGSA141: Phosphatidylglycerol synthase (n-C14:1) | CDP-1,2-ditetradec-7-enoylglycerol + Glycerol 3-phosphate => CMP + H+ + Phosphatidylglycerophosphate (ditetradec-7-enoyl, n-C14:1) | cytoplasm | 2.7.8.5 | BN986_RS11935 | -
LPLIPAL1A141: Lysophospholipase L1 (2-acylglycerophosphotidate, n-C14:1) | 1-tetradec-7-enoyl-sn-glycerol 3-phosphate + H2O => Glycerol 3-phosphate + H+ + tetradecenoate (n-C14:1) | cytoplasm | 3.1.1.5 | BN986_RS06945 | -
G3PAT160: glycerol-3-phosphate acyltransferase (C16:0) | Glycerol 3-phosphate + Palmitoyl-ACP (n-C16:0ACP) => 1-hexadecanoyl-sn-glycerol 3-phosphate + acyl carrier protein | cytoplasm | 2.3.1.15 | BN986_RS11450 and (BN986_RS24995 or BN986_RS17965) | -
ACOAAGPAT160: palmitoyl-1-acylglycerol-3-phosphate O-acyltransferase | 1-hexadecanoyl-sn-glycerol 3-phosphate + Palmitoyl-CoA (n-C16:0CoA) => CoA + 1,2-dihexadecanoyl-sn-glycerol 3-phosphate | cytoplasm | 2.3.1.51 | BN986_RS03235 or BN986_RS14735 | -
DASYN160: CDP-diacylglycerol synthetase (n-C16:0) | CTP + H+ + 1,2-dihexadecanoyl-sn-glycerol 3-phosphate => CDP-1,2-dihexadecanoylglycerol + Diphosphate | cytoplasm | 2.7.7.41 | BN986_RS11780 | -
PGSA160: Phosphatidylglycerol synthase (n-C16:0) | CDP-1,2-dihexadecanoylglycerol + Glycerol 3-phosphate => CMP + H+ + Phosphatidylglycerophosphate (dihexadecanoyl, n-C16:0) | cytoplasm | 2.7.8.5 | BN986_RS11935 | -
AGPAT160: 1-hexadecanoyl-sn-glycerol 3-phosphate O-acyltransferase (n-C16:0) | 1-hexadecanoyl-sn-glycerol 3-phosphate + Palmitoyl-ACP (n-C16:0ACP) => acyl carrier protein + 1,2-dihexadecanoyl-sn-glycerol 3-phosphate | cytoplasm | 2.3.1.51 | BN986_RS14735 or BN986_RS03235 | -
LPLIPAL1A160: Lysophospholipase L1 (2-acylglycerophosphotidate, n-C16:0) | 1-hexadecanoyl-sn-glycerol 3-phosphate + H2O => Glycerol 3-phosphate + H+ + Hexadecanoate (n-C16:0) | cytoplasm | 3.1.1.5 | BN986_RS06945 | -
G3PAT161: glycerol-3-phosphate acyltransferase (C16:1) | Glycerol 3-phosphate + cis-hexadec-9-enoyl-[acyl-carrier protein] (n-C16:1) => 1-hexadec-9-enoyl-sn-glycerol 3-phosphate + acyl carrier protein | cytoplasm | 2.3.1.15 | (BN986_RS24995 or BN986_RS17965) and BN986_RS11450 | -
AGPAT161: 1-hexadec-7-enoyl-sn-glycerol 3-phosphate O-acyltransferase (n-C16:1) | 1-hexadec-9-enoyl-sn-glycerol 3-phosphate + cis-hexadec-9-enoyl-[acyl-carrier protein] (n-C16:1) => acyl carrier protein + 1,2-dihexadec-9-enoyl-sn-glycerol 3-phosphate | cytoplasm | 2.3.1.51 | BN986_RS14735 or BN986_RS03235 | -
DASYN161: CDP-diacylglycerol synthetase (n-C16:1) | CTP + H+ + 1,2-dihexadec-9-enoyl-sn-glycerol 3-phosphate => CDP-1,2-dihexadec-9-enoylglycerol + Diphosphate | cytoplasm | 2.7.7.41 | BN986_RS11780 | -
PGSA161: Phosphatidylglycerol synthase (n-C16:1) | CDP-1,2-dihexadec-9-enoylglycerol + Glycerol 3-phosphate => CMP + H+ + Phosphatidylglycerophosphate (dihexadec-9-enoyl, n-C16:1) | cytoplasm | 2.7.8.5 | BN986_RS11935 | -
LPLIPAL1A161: Lysophospholipase L1 (2-acylglycerophosphotidate, n-C16:1) | 1-hexadec-9-enoyl-sn-glycerol 3-phosphate + H2O => Glycerol 3-phosphate + H+ + Hexadecenoate (n-C16:1) | cytoplasm | 3.1.1.5 | BN986_RS06945 | -
G3PAT180: glycerol-3-phosphate acyltransferase (C18:0) | Glycerol 3-phosphate + Octadecanoyl-ACP (n-C18:0ACP) => 1-octadecanoyl-sn-glycerol 3-phosphate + acyl carrier protein | cytoplasm | 2.3.1.15 | (BN986_RS24995 or BN986_RS17965) and BN986_RS11450 | -
AGPAT180: 1-octadecanoyl-sn-glycerol 3-phosphate O-acyltransferase (n-C18:0) | 1-octadecanoyl-sn-glycerol 3-phosphate + Octadecanoyl-ACP (n-C18:0ACP) => acyl carrier protein + 1,2-dioctadecanoyl-sn-glycerol 3-phosphate | cytoplasm | 2.3.1.51 | BN986_RS14735 or BN986_RS03235 | -
LPLIPAL1A180: Lysophospholipase L1 (2-acylglycerophosphotidate, n-C18:0) | 1-octadecanoyl-sn-glycerol 3-phosphate + H2O => Glycerol 3-phosphate + H+ + octadecanoate (n-C18:0) | cytoplasm | 3.1.1.5 | BN986_RS06945 | -
G3PAT181: glycerol-3-phosphate acyltransferase (C18:1) | Glycerol 3-phosphate + cis-octadec-11-enoyl-[acyl-carrier protein] (n-C18:1) => 1-octadec-11-enoyl-sn-glycerol 3-phosphate + acyl carrier protein | cytoplasm | 2.3.1.15 | (BN986_RS24995 or BN986_RS17965) and BN986_RS11450 | -
AGPAT181: 1-octadec-7-enoyl-sn-glycerol 3-phosphate O-acyltransferase (n-C18:1) | 1-octadec-11-enoyl-sn-glycerol 3-phosphate + cis-octadec-11-enoyl-[acyl-carrier protein] (n-C18:1) => acyl carrier protein + 1,2-dioctadec-11-enoyl-sn-glycerol 3-phosphate | cytoplasm | 2.3.1.51 | BN986_RS03235 or BN986_RS14735 | -
DASYN181: CDP-diacylglycerol synthetase (n-C18:1) | CTP + H+ + 1,2-dioctadec-11-enoyl-sn-glycerol 3-phosphate => CDP-1,2-dioctadec-11-enoylglycerol + Diphosphate | cytoplasm | 2.7.7.41 | BN986_RS11780 | -
PGSA181: Phosphatidylglycerol synthase (n-C18:1) | CDP-1,2-dioctadec-11-enoylglycerol + Glycerol 3-phosphate => CMP + H+ + Phosphatidylglycerophosphate (dioctadec-11-enoyl, n-C18:1) | cytoplasm | 2.7.8.5 | BN986_RS11935 | -
LPLIPAL1A181: Lysophospholipase L1 (2-acylglycerophosphotidate, n-C18:1) | 1-octadec-11-enoyl-sn-glycerol 3-phosphate + H2O => Glycerol 3-phosphate + H+ + octadecenoate (n-C18:1) | cytoplasm | 3.1.1.5 | BN986_RS06945 | -
G3PATAI15: anteisopentadecanoyl-glycerol-3-phosphate O-acyltransferase | fa4coa,Anteiso-C15:0 CoA Anteisopentadecanoyl-CoA + Glycerol 3-phosphate + H+ => 1-anteisopentadecanoyl-sn-glycerol 3-phosphate (12-methyl-tetradecanoyl, anteiso-C15) + CoA | cytoplasm | 2.3.1.15 | BN986_RS11450 and (BN986_RS24995 or BN986_RS17965) | -
ACOAAGPATAI15: anteisopentadecanoyl-1-acylglycerol-3-phosphate O-acyltransferase | 1-anteisopentadecanoyl-sn-glycerol 3-phosphate (12-methyl-tetradecanoyl, anteiso-C15) + fa4coa,Anteiso-C15:0 CoA Anteisopentadecanoyl-CoA => CoA + H+ + 1,2-dianteisopentadecanoyl-sn-glycerol 3-phosphate (12-methyl-tetradecanoyl, anteiso-C15) | cytoplasm | 2.3.1.51 | BN986_RS14735 or BN986_RS03235 | -
DASYNAI15: anteisopentadecanoyl-phosphatidate cytidylyltransferase | CTP + H+ + 1,2-dianteisopentadecanoyl-sn-glycerol 3-phosphate (12-methyl-tetradecanoyl, anteiso-C15) => CDP-1,2-dianteisopentadecanoylglycerol (12-methyl-tetradecanoyl, anteiso-C15) + Diphosphate | cytoplasm | 2.7.7.41 | BN986_RS11780 | -
PGSAAI15: anteisopentadecanoyl-CDPdiacylglycerolsn-glycerol-3-phosphate 3-phosphatidyltransferase | CDP-1,2-dianteisopentadecanoylglycerol (12-methyl-tetradecanoyl, anteiso-C15) + Glycerol 3-phosphate => CMP + H+ + Phosphatidylglycerophosphate (12-methyl-tetradecanoyl, anteiso-C15) | cytoplasm | 2.7.8.5 | BN986_RS11935 | -
G3PATAI17: anteisoheptadecanoyl-glycerol-3-phosphate O-acyltransferase | fa12coa,Anteiso-C17:0 CoA Anteisoheptadecanoyl-CoA + Glycerol 3-phosphate => 1-anteisoheptadecanoyl-sn-glycerol 3-phosphate (14-methyl-hexadecanoyl, anteiso-C17) + CoA | cytoplasm | 2.3.1.15 | BN986_RS11450 and (BN986_RS17965 or BN986_RS24995) | -
ACOAAGPATAI17: anteisoheptadecanoyl-1-acylglycerol-3-phosphate O-acyltransferase | 1-anteisoheptadecanoyl-sn-glycerol 3-phosphate (14-methyl-hexadecanoyl, anteiso-C17) + fa12coa,Anteiso-C17:0 CoA Anteisoheptadecanoyl-CoA => CoA + 1,2-dianteisoheptadecanoyl-sn-glycerol 3-phosphate (14-methyl-hexadecanoyl, anteiso-C17) | cytoplasm | 2.3.1.51 | BN986_RS14735 or BN986_RS03235 | -
DASYNAI17: anteisoheptadecanoyl-phosphatidate cytidylyltransferase | CTP + H+ + 1,2-dianteisoheptadecanoyl-sn-glycerol 3-phosphate (14-methyl-hexadecanoyl, anteiso-C17) => CDP-1,2-dianteisoheptadecanoylglycerol (14-methyl-hexadecanoyl, anteiso-C17) + Diphosphate | cytoplasm | 2.7.7.41 | BN986_RS11780 | -
PGSAAI17: anteisoheptadecanoyl-CDPdiacylglycerolsn-glycerol-3-phosphate 3-phosphatidyltransferase | CDP-1,2-dianteisoheptadecanoylglycerol (14-methyl-hexadecanoyl, anteiso-C17) + Glycerol 3-phosphate => CMP + H+ + Phosphatidylglycerophosphate (14-methyl-hexadecanoyl, anteiso-C17) | cytoplasm | 2.7.8.5 | BN986_RS11935 | -
PGPPAI17: anteisoheptadecanoyl-Phosphatidylglycerophosphate phosphohydrolase | H2O + Phosphatidylglycerophosphate (14-methyl-hexadecanoyl, anteiso-C17) => Phosphatidylglycerol (14-methyl-hexadecanoyl, anteiso-C17) + phosphate | cytoplasm | 3.1.3.27 | - | -
PSSAAI17: anteisoheptadecanoyl-CDPdiacylglycerol-serine O-phosphatidyltransferase | CDP-1,2-dianteisoheptadecanoylglycerol (14-methyl-hexadecanoyl, anteiso-C17) + L-serine => CMP + H+ + Phosphatidylserine (14-methyl-hexadecanoyl, anteiso-C17) | cytoplasm | 2.7.8.8 | - | -
PSDAI17: anteisoheptadecanoyl-phosphatidylserine decarboxylase | H+ + Phosphatidylserine (14-methyl-hexadecanoyl, anteiso-C17) => CO2 + Phosphatidylethanolamine (14-methyl-hexadecanoyl, anteiso-C17) | cytoplasm | 4.1.1.65 | - | -
PAAI17P: anteisoheptadecanoyl-phosphatidic acid phosphatase | H2O + 1,2-dianteisoheptadecanoyl-sn-glycerol 3-phosphate (14-methyl-hexadecanoyl, anteiso-C17) => 1,2-Dianteisoheptadecanoyl-sn-glycerol + phosphate | cytoplasm | 3.1.3.4 | - | -
AIHDUDPMG: anteisoheptadecanoyl-UDP-glucosyltransferase (monoglucosyl) | 1,2-Dianteisoheptadecanoyl-sn-glycerol + UDPglucose <=> H+ + Monoglucosyl-1,2 dianteisoheptadecanoylglycerol + UDP | cytoplasm | - | BN986_RS17195 | -
AIHDUPDG: anteisoheptadecanoyl-UDP-glucosyltransferase (diglucosyl) | Monoglucosyl-1,2 dianteisoheptadecanoylglycerol + UDPglucose <=> Diglucosyl-1,2 dianteisoheptadecanoylglycerol + H+ + UDP | cytoplasm | - | BN986_RS17195 | -
IAHDGK: anteisoheptadecanoyl-Diacylglycerol kinase | 1,2-Dianteisoheptadecanoyl-sn-glycerol + ATP => ADP + H+ + 1,2-dianteisoheptadecanoyl-sn-glycerol 3-phosphate (14-methyl-hexadecanoyl, anteiso-C17) | cytoplasm | 2.7.1.107 | BN986_RS13190 | -
G3PATI14: isotetradecanoyl-glycerol-3-phosphate O-acyltransferase | Glycerol 3-phosphate + H+ + fa1coa,Iso-C14:0 CoA Isotetradecanoyl-CoA => 1-isotetradecanoyl-sn-glycerol 3-phosphate (12-methyl-tridecanoyl, iso-C14) + CoA | cytoplasm | 2.3.1.15 | (BN986_RS17965 or BN986_RS24995) and BN986_RS11450 | -
ACOAAGPATI14: isotetradecanoyl-1-acylglycerol-3-phosphate O-acyltransferase | 1-isotetradecanoyl-sn-glycerol 3-phosphate (12-methyl-tridecanoyl, iso-C14) + fa1coa,Iso-C14:0 CoA Isotetradecanoyl-CoA => CoA + H+ + 1,2-diisotetradecanoyl-sn-glycerol 3-phosphate (12-methyl-tridecanoyl, iso-C14) | cytoplasm | 2.3.1.51 | BN986_RS14735 or BN986_RS03235 | -